Organism: Convivina intestini. Proteins placed by automatic annotation (unreviewed entries).

Sub-pathway: FMN from riboflavin (ATP route)
Step 1 of 1: riboflavin kinase (EC 2.7.1.26); FAD synthase (EC 2.7.7.2). Genes: C7384_101358 (A0A2U1DFU4)
  riboflavin + ATP = FMN + ADP + H(+) [RHEA:14357]
  FMN + ATP + H(+) = FAD + diphosphate [RHEA:17237]

Pathway: FMN biosynthesis (cofactor biosynthesis) in Convivina intestini.
